Triacylglycerol biosynthesis in Marinobacter zhejiangensis

Class: Glycerolipid metabolism. Proteins placed by automatic annotation (unreviewed entries).

Member: diacylglycerol O-acyltransferase (EC 2.3.1.20). Genes: SAMN04487963_0114 (A0A1I4KVR4), SAMN04487963_0782 (A0A1I4M1C9), SAMN04487963_0974 (A0A1I4MBI9), SAMN04487963_0973 (A0A1I4MBY3), SAMN04487963_3084 (A0A1I4S980), SAMN04487963_3220 (A0A1I4SHE7), SAMN04487963_3352 (A0A1I4SW82)
  an acyl-CoA + a 1,2-diacyl-sn-glycerol = a triacyl-sn-glycerol + CoA [RHEA:10868]
